Organism: Brassica juncea

Inferred computationally, by protein orthology, from the curated rice pathway; names of forms and residue numbers follow that pathway's proteins.

Steps in order:

(1) homoserine kinase
Reaction: homoserine + ATP -> O-phospho-L-homoserine + ADP
Takes place in: plastid stroma
Catalysed by: Homologues of GHMP kinases ATP-binding protein (LOC_OS02G58510.1) [cytosol], homoserine kinase activity (EC 2.7.1.39)
Where:
  homoserine = L-homoserine
  Homologues of GHMP kinases ATP-binding protein (LOC_OS02G58510.1) = any of BjuA07g02990S, BjuA06g13210S, BjuA09g61140S, BjuB04g31930S, BjuB03g04460S
Follows, from another pathway: homoserine dehydrogenase
Next: step 2

(2) threonine synthase
Reaction: O-phospho-L-homoserine + H2O -> Pi + L-Thr
Takes place in: cytosol
Catalysed by: Homologues of threonine synthase (LOC_OS01G49890.1), threonine synthase activity (EC 4.2.3.1)
Where:
  L-Thr = L-threonine zwitterion
  Homologues of threonine synthase (LOC_OS01G49890.1) = any of BjuA08g16330S, BjuB04g32980S, BjuA09g60150S, BjuB05g55950S, BjuB05g05390S, BjuA02g22950S

Members (11): BjuA02g22950S, BjuA06g13210S, BjuA07g02990S, BjuA08g16330S, BjuA09g60150S, BjuA09g61140S, BjuB03g04460S, BjuB04g31930S, BjuB04g32980S, BjuB05g05390S, BjuB05g55950S

Name of the pathway: Threonine biosynthesis from homoserine
Plant Reactome R-BJU-1119262; GO: L-threonine biosynthetic process (GO:0009088)

Part of: Amino acid biosynthesis